Cell cycle organisation > DNA replication > preinitiation > MCM replicative DNA helicase complex > component MCM4
Gossypium hirsutum, MapMan bin assignment (PLAZA 5.0)

Identifier: 13.2.1.2.3
Parent bin: Cell cycle organisation > DNA replication > preinitiation > MCM replicative DNA helicase complex

Genes assigned to this bin (2):
- Gohir.A13G031400
- Gohir.D13G029400
